Proline biosynthesis in Hankyongella ginsenosidimutans W1-2-3

Genome GCF_005144965.1 (Alphaproteobacteria); 1 of 4 orthologous groups present.

- ProC, Pyrroline-5-carboxylate reductase (COG0345; EC 1.5.1.2): E6W36_RS14145 (WP_222872998.1, 263 aa)
Not found in this genome: ProB (COG0263), ProA (COG0014), OCDMu (COG2423)
